Organism: Arabidopsis thaliana
Source: MapMan bin assignment (Mercator4 X4, Ensembl Plants 39)

Genes assigned to this bin (4):
PFK1, PFK4, PFK6, PFK7

MapMan bin: Cellular respiration > glycolysis > cytosolic glycolysis > phosphofructokinase activities > ATP-dependent phosphofructokinase
Identifier: 2.1.1.1.1
Parent bin: Cellular respiration > glycolysis > cytosolic glycolysis > phosphofructokinase activities
